One subsystem of eciYali_batch (ecModels, model), a genome-scale metabolic model of Yarrowia lipolytica CLIB122: 49 reactions and 23 genes.

- D-glyceraldehyde + H+ + NADPH => pmet_y000164 in the cytoplasm. alcohol dehydrogenase (glycerol, NADP) (arm), encoded by YALI0A15906g or YALI0B07117g or YALI0B21780g or YALI0C09119g or YALI0C13508g or YALI0D04092g or YALI0D07634g or YALI0E18348g or YALI0F06974g or YALI0F18590g.
- pmet_y000164 + 6.8979e-06 prot_Q6CGV3 => glycerol + NADP(+) in the cytoplasm. alcohol dehydrogenase (glycerol, NADP) (No1), encoded by YALI0A15906g.
- pmet_y000164 + 1.8624e-05 prot_Q6CFG7 => glycerol + NADP(+) in the cytoplasm. alcohol dehydrogenase (glycerol, NADP) (No2), encoded by YALI0B07117g.
- pmet_y000164 + 6.8979e-06 prot_Q6CDR7 => glycerol + NADP(+) in the cytoplasm. alcohol dehydrogenase (glycerol, NADP) (No3), encoded by YALI0B21780g.
- pmet_y000164 + 6.8979e-06 prot_Q6CCI5 => glycerol + NADP(+) in the cytoplasm. alcohol dehydrogenase (glycerol, NADP) (No4), encoded by YALI0C09119g.
- pmet_y000164 + 6.8979e-06 prot_Q6CC16 => glycerol + NADP(+) in the cytoplasm. alcohol dehydrogenase (glycerol, NADP) (No5), encoded by YALI0C13508g.
- pmet_y000164 + 6.8979e-06 prot_Q6CAC3 => glycerol + NADP(+) in the cytoplasm. alcohol dehydrogenase (glycerol, NADP) (No6), encoded by YALI0D04092g.
- pmet_y000164 + 6.8979e-06 prot_Q6C9X2 => glycerol + NADP(+) in the cytoplasm. alcohol dehydrogenase (glycerol, NADP) (No7), encoded by YALI0D07634g.
- pmet_y000164 + 6.8979e-06 prot_Q6C5G1 => glycerol + NADP(+) in the cytoplasm. alcohol dehydrogenase (glycerol, NADP) (No8), encoded by YALI0E18348g.
- pmet_y000164 + 6.8979e-06 prot_Q6C2L0 => glycerol + NADP(+) in the cytoplasm. alcohol dehydrogenase (glycerol, NADP) (No9), encoded by YALI0F06974g.
- pmet_y000164 + 6.8979e-06 prot_Q6C177 => glycerol + NADP(+) in the cytoplasm. alcohol dehydrogenase (glycerol, NADP) (No10), encoded by YALI0F18590g.
- 2-methylbutanal + H+ + NADPH => pmet_y000168 in the cytoplasm. aldehyde dehydrogenase (2-methylbutanol, NADP) (arm), encoded by YALI0A15906g or YALI0B07117g or YALI0B21780g or YALI0C09119g or YALI0C13508g or YALI0D04092g or YALI0E18348g or YALI0F06974g or YALI0F18590g.
- 1.8624e-05 prot_Q6CGV3 + pmet_y000168 => 2-methylbutanol + NADP(+) in the cytoplasm. aldehyde dehydrogenase (2-methylbutanol, NADP) (No1), encoded by YALI0A15906g.
- 1.8624e-05 prot_Q6CFG7 + pmet_y000168 => 2-methylbutanol + NADP(+) in the cytoplasm. aldehyde dehydrogenase (2-methylbutanol, NADP) (No2), encoded by YALI0B07117g.
- 1.8624e-05 prot_Q6CDR7 + pmet_y000168 => 2-methylbutanol + NADP(+) in the cytoplasm. aldehyde dehydrogenase (2-methylbutanol, NADP) (No3), encoded by YALI0B21780g.
- 1.8624e-05 prot_Q6CCI5 + pmet_y000168 => 2-methylbutanol + NADP(+) in the cytoplasm. aldehyde dehydrogenase (2-methylbutanol, NADP) (No4), encoded by YALI0C09119g.
- 1.8624e-05 prot_Q6CC16 + pmet_y000168 => 2-methylbutanol + NADP(+) in the cytoplasm. aldehyde dehydrogenase (2-methylbutanol, NADP) (No5), encoded by YALI0C13508g.
- 1.8624e-05 prot_Q6CAC3 + pmet_y000168 => 2-methylbutanol + NADP(+) in the cytoplasm. aldehyde dehydrogenase (2-methylbutanol, NADP) (No6), encoded by YALI0D04092g.
- 1.8624e-05 prot_Q6C5G1 + pmet_y000168 => 2-methylbutanol + NADP(+) in the cytoplasm. aldehyde dehydrogenase (2-methylbutanol, NADP) (No7), encoded by YALI0E18348g.
- 1.8624e-05 prot_Q6C2L0 + pmet_y000168 => 2-methylbutanol + NADP(+) in the cytoplasm. aldehyde dehydrogenase (2-methylbutanol, NADP) (No8), encoded by YALI0F06974g.
- 1.8624e-05 prot_Q6C177 + pmet_y000168 => 2-methylbutanol + NADP(+) in the cytoplasm. aldehyde dehydrogenase (2-methylbutanol, NADP) (No9), encoded by YALI0F18590g.
- H+ + NADPH + L-arabinose + 6.8979e-06 prot_Q6C9X2 => NADP(+) + L-arabinitol in the cytoplasm. arabinose reductase (No1), encoded by YALI0D07634g.
- D-glucitol + NAD + 1.7253e-06 prot_Q6C648 => D-fructose + H+ + NADH in the cytoplasm. D-sorbitol dehydrogenase (D-fructose producing) (No1), encoded by YALI0E12463g.
- H+ + methylglyoxal + NADPH => pmet_y000688 in the cytoplasm. L-lactaldehyde:NADP+ 1-oxidoreductase (arm), encoded by YALI0B08052g or YALI0C20251g or YALI0D07062g or YALI0D07634g or YALI0D08778g or YALI0D11616g or YALI0D12386g or YALI0F09097g or YALI0F24937g.
- pmet_y000688 + 6.8979e-06 prot_Q6CFD7 => (S)-lactaldehyde + NADP(+) in the cytoplasm. L-lactaldehyde:NADP+ 1-oxidoreductase (No1), encoded by YALI0B08052g.
- pmet_y000688 + 6.8979e-06 prot_Q6CBB9 => (S)-lactaldehyde + NADP(+) in the cytoplasm. L-lactaldehyde:NADP+ 1-oxidoreductase (No2), encoded by YALI0C20251g.
- pmet_y000688 + 6.8979e-06 prot_Q6C9Z8 => (S)-lactaldehyde + NADP(+) in the cytoplasm. L-lactaldehyde:NADP+ 1-oxidoreductase (No3), encoded by YALI0D07062g.
- 6.8979e-06 prot_Q6C9X2 + pmet_y000688 => (S)-lactaldehyde + NADP(+) in the cytoplasm. L-lactaldehyde:NADP+ 1-oxidoreductase (No4), encoded by YALI0D07634g.
- pmet_y000688 + 6.8979e-06 prot_Q6C9S3 => (S)-lactaldehyde + NADP(+) in the cytoplasm. L-lactaldehyde:NADP+ 1-oxidoreductase (No5), encoded by YALI0D08778g.
- pmet_y000688 + 6.8979e-06 prot_Q6C9F5 => (S)-lactaldehyde + NADP(+) in the cytoplasm. L-lactaldehyde:NADP+ 1-oxidoreductase (No6), encoded by YALI0D11616g.
- pmet_y000688 + 6.8979e-06 prot_Q6C9C1 => (S)-lactaldehyde + NADP(+) in the cytoplasm. L-lactaldehyde:NADP+ 1-oxidoreductase (No7), encoded by YALI0D12386g.
- pmet_y000688 + 6.8979e-06 prot_Q6C2C1 => (S)-lactaldehyde + NADP(+) in the cytoplasm. L-lactaldehyde:NADP+ 1-oxidoreductase (No8), encoded by YALI0F09097g.
- pmet_y000688 + 6.8979e-06 prot_Q6C0G5 => (S)-lactaldehyde + NADP(+) in the cytoplasm. L-lactaldehyde:NADP+ 1-oxidoreductase (No9), encoded by YALI0F24937g.
- L-glucitol + NAD + 1.7253e-06 prot_Q6C648 => H+ + L-sorbose + NADH in the cytoplasm. L-sorbitol dehydrogenase (L-sorbose-producing) (No1), encoded by YALI0E12463g.
- H+ + NADPH + D-xylose + 1.1574e-06 prot_Q6C9X2 => NADP(+) + xylitol in the cytoplasm. xylose reductase (No1), encoded by YALI0D07634g.
- NAD + xylitol + 1.7253e-06 prot_Q6C648 => D-xylulose + H+ + NADH in the cytoplasm. xylitol dehydrogenase (D-xyulose-forming) (No1), encoded by YALI0E12463g.
- D-xylulose + H+ + NADH => NAD + D-arabinitol in the cytoplasm. arabinitol dehydrogenase (EC 1.1.1.11), no gene assigned. Manual curation from iYali4
- NAD + D-arabinitol => D-xylulose + H+ + NADH in the cytoplasm. arabinitol dehydrogenase (reversible) (EC 1.1.1.11), no gene assigned. Manual curation from iYali4
- ATP + D-xylulose + 0.00043403 prot_Q6C246 => ADP + D-xylulose 5-phosphate + H+ in the cytoplasm. xylulokinase (No1), encoded by YALI0F10923g.
- D-xylulose 5-phosphate + 2.1368e-07 prot_Q6CC71 => D-ribulose 5-phosphate in the cytoplasm. ribulose 5-phosphate 3-epimerase (reversible) (No1), encoded by YALI0C11880g.
- D-ribulose 5-phosphate + 2.1368e-07 prot_Q6CC71 => D-xylulose 5-phosphate in the cytoplasm. ribulose 5-phosphate 3-epimerase (No1), encoded by YALI0C11880g.
- ADP + D-erythrose 4-phosphate => ATP + erythrose in the cytoplasm. erythrose kinase, no gene assigned. Manual curation from iYali4
- H+ + NADH + erythrose => NAD + erythritol in the cytoplasm. erythrose reductase (EC 1.1.1.21), no gene assigned. Manual curation from iYali4
- NAD + erythritol => H+ + NADH + erythrose in the cytoplasm. erythrose reductase (reversible) (EC 1.1.1.21), no gene assigned. Manual curation from iYali4
- ATP + erythrose => ADP + D-erythrose 4-phosphate in the cytoplasm. erythrose kinase (reversible), no gene assigned. Manual curation from iYali4
- D-glucose 1-phosphate + H+ + UTP + 2.9728e-06 prot_Q6CI26 => diphosphate + UDP-D-glucose in the cytoplasm. UTP-glucose-1-phosphate uridylyltransferase (No1), encoded by YALI0A02310g.
- H2O + 2 NAD + UDP-D-glucose + 2.6455e-06 prot_Q6CAJ1 => 3 H+ + 2 NADH + UDP-D-glucuronate in the cytoplasm. UDP-glucose:NAD+ 6-oxidoreductase (No1), encoded by YALI0D02321g.
- 3 H+ + 2 NADH + UDP-D-glucuronate + 2.6455e-06 prot_Q6CAJ1 => H2O + 2 NAD + UDP-D-glucose in the cytoplasm. UDP-glucose:NAD+ 6-oxidoreductase (reversible) (No1), encoded by YALI0D02321g.
- diphosphate + UDP-D-glucose + 4.3745e-05 prot_Q6CI26 => D-glucose 1-phosphate + H+ + UTP in the cytoplasm. UTP-glucose-1-phosphate uridylyltransferase (reversible) (No1), encoded by YALI0A02310g.

Subsystem: Pentose and glucuronate interconversions